Organism: Neoasaia chiangmaiensis. Proteins placed by automatic annotation (unreviewed entries).

Sub-pathway: L-valine from pyruvate
Step 1 of 4: acetolactate synthase (EC 2.2.1.6). Genes: A0U93_13395 (A0A1U9KSP8), A0U93_13400 (A0A1U9KSW2)
  2 pyruvate + H(+) = (2S)-2-acetolactate + CO2 [RHEA:25249]
Step 2 of 4: ketol-acid reductoisomerase (NADP(+)) (EC 1.1.1.86); ketol-acid reductoisomerase [NAD(P)(+)] (EC 1.1.1.383). Genes: ilvC (A0U93_13405, A0A1U9KSD9)
  (2R)-2,3-dihydroxy-3-methylbutanoate + NADP(+) = (2S)-2-acetolactate + NADPH + H(+) [RHEA:22068]
  (2R,3R)-2,3-dihydroxy-3-methylpentanoate + NADP(+) = (S)-2-ethyl-2-hydroxy-3-oxobutanoate + NADPH + H(+) [RHEA:13493]
Step 3 of 4: dihydroxy-acid dehydratase (EC 4.2.1.9). Genes: ilvD (A0U93_02275, A0A1U9KME2)
  (2R)-2,3-dihydroxy-3-methylbutanoate = 3-methyl-2-oxobutanoate + H2O [RHEA:24809]
  (2R,3R)-2,3-dihydroxy-3-methylpentanoate = (S)-3-methyl-2-oxopentanoate + H2O [RHEA:27694]
Step 4 of 4: branched-chain-amino-acid transaminase (EC 2.6.1.42). Genes: A0U93_12930 (A0A1U9KS11)
  L-leucine + 2-oxoglutarate = 4-methyl-2-oxopentanoate + L-glutamate [RHEA:18321]
  L-isoleucine + 2-oxoglutarate = (S)-3-methyl-2-oxopentanoate + L-glutamate [RHEA:24801]
  L-valine + 2-oxoglutarate = 3-methyl-2-oxobutanoate + L-glutamate [RHEA:24813]

Pathway: L-valine biosynthesis (amino-acid biosynthesis) in Neoasaia chiangmaiensis.
